EMBL GEMs Marininema halotolerans DSM 45789: Alanine and Aspartate Metabolism
Organism: Marininema halotolerans DSM 45789
7 reactions and 9 genes.
The model file names no subsystems; reactions are grouped by the subsystem or pathway that their identifiers have in BiGG, VMH, KEGG or MetaCyc, so a group may be only a fragment of its pathway.

1. Alanine racemase (ALAR), EC 5.1.1.1
   L-Alanine <-> D-Alanine  (cytosol)
   Genes: WP_091838127.1

2. L-asparaginase (ASNN), EC 3.5.1.38
   L-Asparagine + H2O -> L-Aspartate + Ammonium  (cytosol)
   Genes: WP_091838532.1

3. Asparagine synthase (glutamine-hydrolysing) (ASNS1), EC 6.3.5.4
   L-Aspartate + ATP + L-Glutamine + H2O -> AMP + L-Asparagine + L-Glutamate + H+ + Diphosphate  (cytosol)
   Genes: WP_091833326.1 or WP_091834110.1

4. Aspartate transaminase (ASPTA), EC 2.6.1.1
   2-Oxoglutarate + L-Aspartate <-> L-Glutamate + Oxaloacetate  (cytosol)
   Genes: WP_091835609.1 or WP_091836113.1

5. E L-alanine-alpha-keto acid aminotransferase (ASPTA6), EC 2.6.1.12
   L-Alanine + Oxaloacetate <-> L-Aspartate + Pyruvate  (cytosol)
   Genes: WP_091838289.1

6. L-aspartate oxidase (ASPO1), EC 1.4.3.2
   L-Aspartate + H2O + O2 -> Hydrogen peroxide + Ammonium + Oxaloacetate  (cytosol)
   Genes: WP_091834260.1

7. L-aspartase (ASPT), EC 4.3.1.1
   L-Aspartate -> Fumarate + Ammonium  (cytosol)
   Genes: WP_091839352.1

Genes: WP_091838127.1, WP_091838532.1, WP_091833326.1, WP_091834110.1, WP_091834260.1, WP_091839352.1, WP_091835609.1, WP_091836113.1, WP_091838289.1